Histidine metabolism in Derxia lacustris HL 12
Subsystem of EMBL GEMs Derxia lacustris HL 12, a genome-scale metabolic model of Derxia lacustris HL 12. It holds 14 reactions and 14 genes.
The model file names no subsystems; reactions are grouped by the subsystem or pathway that their identifiers have in BiGG, VMH, KEGG or MetaCyc, so a group may be only a fragment of its pathway.

1. N-Formyl-L-glutamate amidohydrolase (NFORGLUAH), EC 3.5.1.68
   H2O + N-Formyl-L-glutamate → Formate + L-Glutamate + 2 H+  (cytosol)
   Genes: WP_085315989.1

2. Histidinol-phosphate transaminase (HSTPT), EC 2.6.1.9
   L-Glutamate + 3-(Imidazol-4-yl)-2-oxopropyl phosphate → 2-Oxoglutarate + L-Histidinol phosphate  (cytosol)
   Genes: WP_085316017.1

3. Histidinol-phosphatase (HISTP), EC 3.1.3.15
   H2O + L-Histidinol phosphate → L-Histidinol + Phosphate  (cytosol)
   Genes: WP_085316999.1

4. Histidinol dehydrogenase (HISTD), EC 1.1.1.23
   H2O + L-Histidinol + 2 Nicotinamide adenine dinucleotide → 3 H+ + L-Histidine + 2 Nicotinamide adenine dinucleotide - reduced  (cytosol)
   Genes: WP_085318122.1

5. Histidase r (HISDr), EC 4.3.1.3
   L-Histidine → Ammonium + Urocanate  (cytosol)
   Genes: WP_085318314.1

6. Urocanase (URCN), EC 4.2.1.49
   H2O + Urocanate → 4-Imidazolone-5-propanoate  (cytosol)

7. Imidazolonepropionase (IZPN), EC 3.5.2.7
   H2O + 4-Imidazolone-5-propanoate → H+ + N-Formimidoyl-L-glutamate  (cytosol)
   Genes: WP_085316706.1

8. Phosphoribosylpyrophosphate synthetase (PRPPS), EC 2.7.6.1
   ATP + Alpha-D-Ribose 5-phosphate ⇌ AMP + H+ + 5-Phospho-alpha-D-ribose 1-diphosphate  (cytosol)
   Genes: WP_085317710.1

9. ATP phosphoribosyltransferase (ATPPRT), EC 2.4.2.17
   ATP + 5-Phospho-alpha-D-ribose 1-diphosphate → Diphosphate + 1-(5-Phosphoribosyl)-ATP  (cytosol)
   Genes: WP_085318121.1

10. Phosphoribosyl-ATP pyrophosphatase (PRATPP), EC 3.6.1.31
   H2O + 1-(5-Phosphoribosyl)-ATP → H+ + Diphosphate + 1-(5-Phosphoribosyl)-AMP  (cytosol)
   Genes: WP_085318128.1

11. Phosphoribosyl-AMP cyclohydrolase (PRAMPC), EC 3.5.4.19
   H2O + 1-(5-Phosphoribosyl)-AMP → 1-(5-Phosphoribosyl)-5-[(5-phosphoribosylamino)methylideneamino]imidazole-4-carboxamide  (cytosol)
   Genes: WP_085318127.1

12. 1-(5-phosphoribosyl)-5-[(5-phosphoribosylamino)methylideneamino)imidazole-4-carboxamide isomerase (PRMICI), EC 5.3.1.16
   1-(5-Phosphoribosyl)-5-[(5-phosphoribosylamino)methylideneamino]imidazole-4-carboxamide ⇌ 5-[(5-phospho-1-deoxyribulos-1-ylamino)methylideneamino]-1-(5-phosphoribosyl)imidazole-4-carboxamide  (cytosol)
   Genes: WP_085318125.1

13. Imidazole-glycerol-3-phosphate synthase (IG3PS), EC 4.1.3.-
   L-Glutamine + 5-[(5-phospho-1-deoxyribulos-1-ylamino)methylideneamino]-1-(5-phosphoribosyl)imidazole-4-carboxamide → 5-Amino-1-(5-Phospho-D-ribosyl)imidazole-4-carboxamide + D-erythro-1-(Imidazol-4-yl)glycerol 3-phosphate + L-Glutamate + H+  (cytosol)
   Genes: WP_085318126.1 and WP_085318150.1

14. Imidazoleglycerol-phosphate dehydratase (IGPDH), EC 4.2.1.19
   D-erythro-1-(Imidazol-4-yl)glycerol 3-phosphate → H2O + 3-(Imidazol-4-yl)-2-oxopropyl phosphate  (cytosol)
   Genes: WP_085318124.1

Genes: WP_085318121.1, WP_085318314.1, WP_085318122.1, WP_085316999.1, WP_085316017.1, WP_085318126.1, WP_085318150.1, WP_085318124.1, WP_085316706.1, WP_085315989.1, WP_085318127.1, WP_085318128.1, WP_085318125.1, WP_085317710.1